Amino Acid Metabolism in Brachybacterium nesterenkovii CIP104813
Subsystem of EMBL GEMs Brachybacterium nesterenkovii CIP104813, a genome-scale metabolic model of Brachybacterium nesterenkovii CIP104813. It holds 4 reactions and 6 genes.
The model file names no subsystems; reactions are grouped by the subsystem or pathway that their identifiers have in BiGG, VMH, KEGG or MetaCyc, so a group may be only a fragment of its pathway.

reaction | equation | compartment | EC | gene rule | PMID
L-alanine dehydrogenase | L-Alanine + H2O + NAD+ → H+ + NADH + Ammonium + Pyruvate | cytosol | 1.4.1.1 | WP_087102874.1 | -
Pyridoxal-5-phosphate synthase | Glyceraldehyde 3-phosphate + L-Glutamine + Alpha-D-Ribose 5-phosphate → L-Glutamate + H+ + 3 H2O + Phosphate + Pyridoxal 5'-phosphate | cytosol | - | WP_087102969.1 and WP_087102971.1 | -
Ornithine transacetylase | N2-Acetyl-L-ornithine + L-Glutamate ⇌ N-Acetyl-L-glutamate + Ornithine | cytosol | 2.3.1.35 | WP_087102394.1 or WP_087105157.1 | -
PUTA3 | L-Glutamate 5-semialdehyde + H2O + NAD+ → L-Glutamate + 2 H+ + NADH | cytosol | 1.2.1.88 | WP_087104537.1 | -